A KEGG organism pathway
Organism: Rhizobium laguerreae (Prokaryotes > Bacteria > Alphaproteobacteria > Rhizobium)
The steps and any description are KEGG's general ones. This genome's genes are matched to them by orthology.

Interactions and regulation (reference wiring, genes placed by orthology):
  Key: -> activation, -| inhibition, => induced expression, =| repressed expression, --- binding, -+- dissociation, ..> indirect effect, -/- lost interaction, ... state change.
  UDPMurNAc(oyl-L-Ala-D-gamma-Glu-L-Lys-D-Ala-D-Ala) -| RlegWSM1455_13575 [ampR]
  RlegWSM1455_13575 [ampR] =| RlegWSM1455_13580 [ampC]
  nagZ/RlegWSM1455_30735 [nagZ] -| RlegWSM1455_13575 [ampR] (indirect effect)
  RlegWSM1455_13580 [ampC] -| beta-Lactam antibiotics
  beta-Lactam antibiotics -| RlegWSM1455_22425 [mrcA] group (RlegWSM1455_22425 [mrcA], RlegWSM1455_05170 [mrcA], RlegWSM1455_07005 [mrcA], RlegWSM1455_04455 [mrcA]); RlegWSM1455_14405 [ftsI]; the complex of RlegWSM1455_17460 [acrB]/RlegWSM1455_32230 [acrB]/RlegWSM1455_11105 [acrB] + RlegWSM1455_32235 [acrA]/RlegWSM1455_11110 [acrA]
  beta-Lactam antibiotics -> RlegWSM1455_15585 [oppA] group (RlegWSM1455_15585 [oppA], RlegWSM1455_15590 [oppB], RlegWSM1455_15595 [oppC], RlegWSM1455_15600 [oppD], RlegWSM1455_15605 [oppF]) (indirect effect)
  RlegWSM1455_15585 [oppA] group -> nagZ/RlegWSM1455_30735 [nagZ] (indirect effect)
  bla/RlegWSM1455_30975 [penP] -| beta-Lactam antibiotics

Genes:
  RlegWSM1455_30735: glycoside hydrolase family 3 protein [K01207; EC 3.2.1.52]
  nagZ (RlegWSM1455_08370): beta-N-acetylhexosaminidase [K01207; EC 3.2.1.52]
  RlegWSM1455_13575: LysR family transcriptional regulator [K17850]
  RlegWSM1455_13580: beta-lactamase [K01467; EC 3.5.2.6]
  RlegWSM1455_15585: peptide ABC transporter substrate-binding protein [K15580]
  RlegWSM1455_15590: ABC transporter permease subunit [K15581]
  RlegWSM1455_15595: ABC transporter permease subunit [K15582]
  RlegWSM1455_15600: ABC transporter ATP-binding protein [K15583]
  RlegWSM1455_15605: ATP-binding cassette domain-containing protein [K10823]
  RlegWSM1455_30975: class A beta-lactamase-related serine hydrolase [K17836; EC 3.5.2.6]
  bla (RlegWSM1455_04955): class A beta-lactamase [K17836; EC 3.5.2.6]
  RlegWSM1455_32235: efflux RND transporter periplasmic adaptor subunit [K03585]
  RlegWSM1455_11110: efflux RND transporter periplasmic adaptor subunit [K03585]
  RlegWSM1455_17460: efflux RND transporter permease subunit [K18138]
  RlegWSM1455_32230: efflux RND transporter permease subunit [K18138]
  RlegWSM1455_11105: multidrug efflux RND transporter permease subunit [K18138]
  RlegWSM1455_22425: penicillin-binding protein [K05366; EC 2.4.99.28, 3.4.16.4]
  RlegWSM1455_05170: PBP1A family penicillin-binding protein [K05366; EC 2.4.99.28, 3.4.16.4]
  RlegWSM1455_07005: penicillin-binding protein 1A [K05366; EC 2.4.99.28, 3.4.16.4]
  RlegWSM1455_04455: PBP1A family penicillin-binding protein [K05366; EC 2.4.99.28, 3.4.16.4]
  RlegWSM1455_14405: penicillin-binding protein 2 [K03587; EC 3.4.16.4]

This pathway is beta-Lactam resistance - Rhizobium laguerreae.
KEGG pathway rlw01501
Class: Human Diseases > Drug resistance: antimicrobial
